Fatty acid degradation - Sediminispirochaeta smaragdinae
KEGG pathway ssm00071
Organism: Sediminispirochaeta smaragdinae (Prokaryotes > Bacteria > Spirochaetota > Sediminispirochaeta)
Derived from the reference map by orthology, which does not show that the pathway is active here.
Class: Metabolism > Lipid metabolism

## Reactions
Hexadecanoic acid <=> Palmitoyl-CoA. ATP + Hexadecanoic acid + CoA <=> AMP + Palmitoyl-CoA + Diphosphate (R01280, EC 6.2.1.3). Catalysed by long-chain-fatty-acid---CoA ligase: Spirs_1501, Spirs_2245, Spirs_2267, Spirs_2320, Spirs_3134, Spirs_3695.
Primary alcohol <=> Aldehyde. Primary alcohol + NAD+ <=> Aldehyde + NADH + H+ (R00623, EC 1.1.1.1). Catalysed by acetaldehyde dehydrogenase / alcohol dehydrogenase: Spirs_3974.
Aldehyde <=> Fatty acid. Aldehyde + NAD+ + H2O <=> Fatty acid + NADH + H+ (R00631, EC 1.2.1.3). Catalysed by aldehyde dehydrogenase (NAD+): Spirs_0789, Spirs_2638, Spirs_2741.

## Modules complete in this genome
beta-Oxidation, acyl-CoA synthesis (M00086)
